Formaldehyde degradation in Hyaloscypha variabilis F

Class: One-carbon metabolism. Proteins placed by automatic annotation (unreviewed entries).

Sub-pathway: formate from formaldehyde (glutathione route)
Step 1 of 3: S-(hydroxymethyl)glutathione synthase (EC 4.4.1.22). Genes: L207DRAFT_517661 (A0A2J6R4Z7)
  S-(hydroxymethyl)glutathione = glutathione + formaldehyde [RHEA:22488]
